# Serotonergic synapse - Prionailurus viverrinus (fishing cat)
KEGG pathway pviv04726
Organism: Prionailurus viverrinus (fishing cat) (Eukaryotes > Animals > Mammals > Carnivora)
The steps and any description are KEGG's general ones. This genome's genes are matched to them by orthology.
Class: Organismal Systems > Nervous system

Interactions and regulation (reference wiring, genes placed by orthology):
* Calcium cation activates TRPC1.
* Serotonin activates HTR2C/HTR2A/HTR2B.
* HTR2C/HTR2A/HTR2B activates GNAQ.
* GNAQ activates PLCB4 group (PLCB4, PLCB1, PLCB2, PLCB3).
* PLCB4 group activates D-myo-Inositol 1,4,5-trisphosphate.
* D-myo-Inositol 1,4,5-trisphosphate activates ITPR1/ITPR2/ITPR3.
* Serotonin activates HTR3B/125175331 [HTR3]/125175341 [HTR3], HTR4/HTR6/HTR7, HTR1B group (HTR1B, HTR1E, HTR1A, HTR1D, HTR1F) and HTR5A/125173864 [HTR5].
* HTR2C/HTR2A/HTR2B activates CACNA1C group (CACNA1C, CACNA1D, CACNA1F, CACNA1S).
* GNAQ activates PLA2G4A group (PLA2G4A, PLA2G4E, PLA2G4F, PLA2G4D).
* HTR5A/125173864 [HTR5] activates GNAI2 group (GNAI2, GNAI1, GNAI3, GNAO1, GNB1, GNB2, GNB3, GNB4, GNB5, GNG2, GNG3, GNG4, GNG5, GNG7, GNG8, GNG10, GNG11, GNG14, GNG12, GNGT1, GNGT2, 125176527 [GNG3]).
* GNAI2 group activates PLCB4 group and KCNJ3 group (KCNJ3, KCNJ6, KCNJ9, KCNJ5).
* GNAI2 group inhibits CACNA1A/CACNA1B and ADCY5.
* HTR1B group activates GNAI2 group.
* HTR4/HTR6/HTR7 activates GNAS/125161530 [GNAS].
* GNAS/125161530 [GNAS] activates ADCY5.
* Diacylglycerol activates PRKCA/PRKCB/PRKCG.
* Calcium cation activates PRKCA/PRKCB/PRKCG.
* PTGS1/PTGS2 indirectly inhibits ADCY5.
* PRKCA/PRKCB/PRKCG inhibits CASP3.
* Calcium cation indirectly activates HRAS/KRAS/NRAS and DUSP1.
* DUSP1 inhibits MAPK1/MAPK3 by dephosphorylation.
* MAPK1/MAPK3 activates PRKCA/PRKCB/PRKCG.
* HRAS/KRAS/NRAS activates ARAF/BRAF/RAF1.
* ARAF/BRAF/RAF1 activates MAP2K1.
* MAP2K1 activates MAPK1/MAPK3 by phosphorylation.
* RAPGEF3 activates 3',5'-Cyclic AMP.
* 3',5'-Cyclic AMP activates PRKACA/PRKACB.

Genes:
* 125157308: mucin-19-like [K00274; EC 1.4.3.4]
* MAOB (125157821): amine oxidase [flavin-containing] B [K00274; EC 1.4.3.4]
* ALOX12 (125151243): arachidonate 12-lipoxygenase [K00458; EC 1.13.11.31]
* ALOX5 (125148229): arachidonate 5-lipoxygenase [K00461; EC 1.13.11.34]
* TPH2 (125171142): tryptophan 5-monooxygenase [K00502; EC 1.14.16.4]
* TPH1 (125176723): tryptophan 5-monooxygenase [K00502; EC 1.14.16.4]
* PTGS1 (125150497): prostaglandin-endoperoxide synthase 1 [K00509; EC 1.14.99.1]
* DDC (125160238): aromatic-L-amino-acid decarboxylase [K01593; EC 4.1.1.28, 4.1.1.105]
* CASP3 (125163566): caspase-3 isoform X1 [K02187; EC 3.4.22.56]
* PRKCA (125151135): protein kinase C alpha type [K02677; EC 2.7.11.13]
* HRAS (125146782): GTPase HRas isoform X1 [K02833]
* HTR1B (125166701): 5-hydroxytryptamine receptor 1B [K04153]
* HTR1E (125166753): 5-hydroxytryptamine receptor 1E [K04153]
* HTR1A (125173135): 5-hydroxytryptamine receptor 1A [K04153]
* HTR1D (125173592): 5-hydroxytryptamine receptor 1D [K04153]
* HTR1F (125175160): 5-hydroxytryptamine receptor 1F [K04153]
* HTR2C (125157324): 5-hydroxytryptamine receptor 2 [K04157]
* HTR2A (125167504): 5-hydroxytryptamine receptor 2 [K04157]
* HTR2B (125172842): 5-hydroxytryptamine receptor 2 [K04157]
* HTR4 (125167640): 5-hydroxytryptamine receptor 4 isoform X1 [K04160]
* HTR5A (125151656): 5-hydroxytryptamine receptor 5 [K04161]
* 125173864: 5-hydroxytryptamine receptor 5 [K04161]
* HTR6 (125172506): 5-hydroxytryptamine receptor 6 [K04162]
* HTR7 (125147406): 5-hydroxytryptamine receptor 7 [K04163]
* CACNA1A (125160139): voltage-dependent calcium channel P/Q type alpha-1A [K04344]
* PRKACA (125160305): cAMP-dependent protein kinase catalytic subunit alpha isoform X1 [K04345; EC 2.7.11.11]
* PRKACB (125172461): cAMP-dependent protein kinase catalytic subunit beta isoform X1 [K04345; EC 2.7.11.11]
* GNG14 (125152138): putative guanine nucleotide-binding protein G(I)/G(S)/G(O) subunit gamma-14 [K04347]
* GNG12 (125173040): guanine nucleotide-binding protein G(I)/G(S)/G(O) subunit gamma-12 [K04347]
* BRAF (125152888): serine/threonine-protein kinase B-raf isoform X1 [K04365; EC 2.7.11.1]
* RAF1 (125152491): RAF proto-oncogene serine/threonine-protein kinase isoform X1 [K04366; EC 2.7.11.1]
* MAP2K1 (125167652): dual specificity mitogen-activated protein kinase kinase 1 [K04368; EC 2.7.12.2]
* MAPK1 (125149069): mitogen-activated protein kinase 1 [K04371; EC 2.7.11.24]
* MAPK3 (125154521): mitogen-activated protein kinase 3 isoform X1 [K04371; EC 2.7.11.24]
* APP (125175654): amyloid beta A4 protein [K04520]
* GNAO1 (125152540): guanine nucleotide-binding protein G(o) subunit alpha isoform X1 [K04534]
* GNB1 (125174023): guanine nucleotide-binding protein G(I)/G(S)/G(T) subunit beta-1 [K04536]
* GNB2 (125153968): guanine nucleotide-binding protein G(I)/G(S)/G(T) subunit beta-2 [K04537]
* GNB4 (125174748): guanine nucleotide-binding protein subunit beta-4 [K04538]
* GNB5 (125168849): guanine nucleotide-binding protein subunit beta-5 [K04539]
* 125176527: guanine nucleotide-binding protein G(I)/G(S)/G(O) subunit gamma-3 [K04540]
* GNG3 (125177104): guanine nucleotide-binding protein G(I)/G(S)/G(O) subunit gamma-3 [K04540]
* GNG4 (125148085): guanine nucleotide-binding protein G(I)/G(S)/G(O) subunit gamma-4 [K04541]
* GNG5 (125173739): guanine nucleotide-binding protein G(I)/G(S)/G(O) subunit gamma-5 [K04542]
* GNG7 (125159625): guanine nucleotide-binding protein G(I)/G(S)/G(O) subunit gamma-7 [K04543]
* GNG8 (125153016): guanine nucleotide-binding protein G(I)/G(S)/G(O) subunit gamma-8 isoform X1 [K04544]
* GNG10 (125150994): guanine nucleotide-binding protein G(I)/G(S)/G(O) subunit gamma-10 [K04545]
* GNG11 (125160271): guanine nucleotide-binding protein G(I)/G(S)/G(O) subunit gamma-11 [K04546]
* GNGT1 (125160270): guanine nucleotide-binding protein G(T) subunit gamma-T1 [K04548]
* GNGT2 (125158487): guanine nucleotide-binding protein G(I)/G(S)/G(O) subunit gamma-T2 [K04549]
* GNAI2 (125157897): guanine nucleotide-binding protein G(i) subunit alpha-2 [K04630]
* GNAI1 (125160707): guanine nucleotide-binding protein G(i) subunit alpha-1 isoform X1 [K04630]
* GNAI3 (125171553): guanine nucleotide-binding protein G(i) subunit alpha-3 [K04630]
* 125161530: neuroendocrine secretory protein 55 [K04632]
* GNAS (125161813): guanine nucleotide-binding protein G(s) subunit alpha isoforms XLas isoform X1 [K04632]
* GNAQ (125150317): guanine nucleotide-binding protein G(q) subunit alpha [K04634]
* 125175331: 5-hydroxytryptamine receptor 3C-like [K04819]
* 125175341: 5-hydroxytryptamine receptor 3C-like [K04819]
* HTR3B (125176553): LOW QUALITY PROTEIN: 5-hydroxytryptamine receptor 3B [K04819]
* CACNA1B (125150674): voltage-dependent calcium channel N type alpha-1B [K04849]
* CACNA1C (125170417): voltage-dependent L-type calcium channel subunit alpha-1C isoform X1 [K04850]
* CACNA1D (125160941): voltage-dependent L-type calcium channel subunit alpha-1D isoform X1 [K04851]
* CACNA1F (125157244): voltage-dependent L-type calcium channel subunit alpha-1F isoform X1 [K04853]
* CACNA1S (125155193): voltage-dependent L-type calcium channel subunit alpha-1S [K04857]
* KCND2 (125161225): potassium voltage-gated channel Shal-related subfamily D member 2 [K04892]
* KCNN2 (125167284): potassium intermediate/small conductance calcium-activated channel subfamily N member 2 [K04943]
* ITPR1 (125160881): inositol 1,4,5-triphosphate receptor type 1 [K04958]
* ITPR2 (125169550): inositol 1,4,5-triphosphate receptor type 2 [K04959]
* ITPR3 (125165400): inositol 1,4,5-triphosphate receptor type 3 [K04960]
* TRPC1 (125175030): transient receptor potential cation channel subfamily C member 1 [K04964]
* KCNJ3 (125173483): potassium inwardly-rectifying channel subfamily J member 3 [K04997]
* KCNJ5 (125147219): potassium inwardly-rectifying channel subfamily J member 5 [K04999]
* KCNJ6 (125174568): potassium inwardly-rectifying channel subfamily J member 6 [K05000]
* KCNJ9 (125154936): potassium inwardly-rectifying channel subfamily J member 9 [K05002]
* SLC6A4 (125151272): sodium-dependent serotonin transporter [K05037]
* GABRB1 (125164124): gamma-aminobutyric acid receptor subunit beta [K05181]
* GABRB3 (125169030): gamma-aminobutyric acid receptor subunit beta [K05181]
* GABRB2 (125177079): gamma-aminobutyric acid receptor subunit beta [K05181]
* PLCB4 (125162218): 1-phosphatidylinositol 4,5-bisphosphate phosphodiesterase beta-4 isoform X1 [K05858; EC 3.1.4.11]
* PLCB1 (125162435): 1-phosphatidylinositol 4,5-bisphosphate phosphodiesterase beta-1 isoform X1 [K05858; EC 3.1.4.11]
* PLCB2 (125167322): 1-phosphatidylinositol 4,5-bisphosphate phosphodiesterase beta-2 isoform X1 [K05858; EC 3.1.4.11]
* PLCB3 (125177240): 1-phosphatidylinositol 4,5-bisphosphate phosphodiesterase beta-3 isoform X1 [K05858; EC 3.1.4.11]
* 125148038: LOW QUALITY PROTEIN: cytochrome P450 2C21-like [K07413; EC 1.14.14.1]
* 125148039: cytochrome P450 2C41-like isoform X1 [K07413; EC 1.14.14.1]
* 125171245: cytochrome P450 2D15 isoform X1 [K07414; EC 1.14.14.1]
* 125173408: cytochrome P450 family 2 subfamily J [K07418; EC 1.14.14.1, 1.14.14.73, 1.14.14.74, 1.14.14.75]
* 125172293: cytochrome P450 family 4 subfamily X [K07428; EC 1.14.14.1]
* GNB3 (125169798): guanine nucleotide-binding protein G(I)/G(S)/G(T) subunit beta-3 isoform X1 [K07825]
* GNG2 (125167801): guanine nucleotide-binding protein G(I)/G(S)/G(O) subunit gamma-2 [K07826]
* KRAS (125170295): GTPase KRas [K07827]
* NRAS (125171937): GTPase NRas [K07828]
* RAPGEF3 (125169634): rap guanine nucleotide exchange factor 3 isoform X1 [K08014]
* ALOX12B (125151777): arachidonate 12-lipoxygenase (R-type) [K08021; EC 1.13.11.-]
* ALOX15B (125151609): arachidonate 15-lipoxygenase (second type) / 8-lipoxygenase (S-type) [K08022; EC 1.13.11.33, 1.13.11.-]
* ADCY5 (125174584): adenylate cyclase type 5 [K08045; EC 4.6.1.1]
* SLC18A2 (125147846): synaptic vesicular amine transporter isoform X1 [K08155]
* SLC18A1 (125164170): chromaffin granule amine transporter isoform X1 [K08155]
* ARAF (125157334): serine/threonine-protein kinase A-Raf [K08845; EC 2.7.11.1]
* PTGS2 (125155837): prostaglandin G/H synthase 2 [K11987; EC 1.14.99.1]
* PLA2G4A (125155750): cytosolic phospholipase A2 [K16342; EC 3.1.1.4]
* PLA2G4E (125167867): cytosolic phospholipase A2 epsilon [K16342; EC 3.1.1.4]
* PLA2G4F (125168236): cytosolic phospholipase A2 zeta [K16342; EC 3.1.1.4]
* PLA2G4D (125168350): cytosolic phospholipase A2 delta [K16342; EC 3.1.1.4]
* PRKCB (125154310): protein kinase C beta type isoform X1 [K19662; EC 2.7.11.13]
* PRKCG (125153700): protein kinase C gamma type isoform X1 [K19663; EC 2.7.11.13]
* DUSP1 (125175007): dual specificity protein phosphatase 1 [K21278; EC 3.1.3.16, 3.1.3.48]
